Steroid biosynthesis in Chordeiles acutipennis

Class: Lipid metabolism. Proteins placed by automatic annotation (unreviewed entries).

Other members. Genes: Cyp17a1 (CHOACU_R04533, A0A7L0TNE6)
